Protoporphyrin-IX biosynthesis in Ktedonospora formicarum

Class: Porphyrin-containing compound metabolism. Proteins placed by automatic annotation (unreviewed entries).

Sub-pathway: 5-aminolevulinate from L-glutamyl-tRNA(Glu)
Step 1 of 2: glutamyl-tRNA reductase (EC 1.2.1.70). Genes: hemA_1 (KSX_67010, A0A8J3MWD7), hemA_2 (KSX_82380, A0A8J3MYV3)
  (S)-4-amino-5-oxopentanoate + tRNA(Glu) + NADP(+) = L-glutamyl-tRNA(Glu) + NADPH + H(+) [RHEA:12344]
Step 2 of 2: glutamate-1-semialdehyde 2,1-aminomutase (EC 5.4.3.8). Genes: hemL (KSX_82340, A0A8J3I9U5)
  (S)-4-amino-5-oxopentanoate = 5-aminolevulinate [RHEA:14265]

Sub-pathway: coproporphyrinogen-III from 5-aminolevulinate
Step 1 of 4: porphobilinogen synthase (EC 4.2.1.24). Genes: KSX_82330 (A0A8J3IB64)
  2 5-aminolevulinate = porphobilinogen + 2 H2O + H(+) [RHEA:24064]
Step 4 of 4: uroporphyrinogen decarboxylase (EC 4.1.1.37). Genes: hemE_1 (KSX_21220, A0A8J3I316), hemE_2 (KSX_21230, A0A8J3MQG7)
  uroporphyrinogen III + 4 H(+) = coproporphyrinogen III + 4 CO2 [RHEA:19865]

Sub-pathway: protoporphyrinogen-IX from coproporphyrinogen-III (AdoMet route)
Step 1 of 1: coproporphyrinogen dehydrogenase (EC 1.3.98.3). Genes: KSX_21910 (A0A8J3I0X0)
  coproporphyrinogen III + 2 S-adenosyl-L-methionine = protoporphyrinogen IX + 2 5'-deoxyadenosine + 2 L-methionine + 2 CO2 [RHEA:15425]
